Organism: Dioscorea dumetorum
Source: MapMan bin assignment (PLAZA 5.0)

Genes assigned to this bin (1):
- DDU506G0187

MapMan bin: RNA biosynthesis > RNA polymerase II-dependent transcription > transcription termination > helicase (SEN1)
Identifier: 15.3.6.1
Parent bin: RNA biosynthesis > RNA polymerase II-dependent transcription > transcription termination
